L-serine biosynthesis in Phocoena sinus

Class: Amino-acid biosynthesis. Proteins placed by automatic annotation (unreviewed entries).

Sub-pathway: L-serine from 3-phospho-D-glycerate
Step 1 of 3: phosphoglycerate dehydrogenase (EC 1.1.1.95). Genes: PHGDH (A0A8C9BD14)
  (2R)-3-phosphoglycerate + NAD(+) = 3-phosphooxypyruvate + NADH + H(+) [RHEA:12641]
Step 2 of 3: phosphoserine transaminase (EC 2.6.1.52). Genes: PSAT1 (A0A8C9CXQ1)
  O-phospho-L-serine + 2-oxoglutarate = 3-phosphooxypyruvate + L-glutamate [RHEA:14329]
Step 3 of 3: phosphoserine phosphatase (EC 3.1.3.3). Genes: PSPH (A0A8C9E6C6)
  O-phospho-D-serine + H2O = D-serine + phosphate [RHEA:24873]
  O-phospho-L-serine + H2O = L-serine + phosphate [RHEA:21208]
